One subsystem of Gut microbiome atlas model msp_1381, a genome-scale metabolic model of Agathobaculum sp. Marseille-P4005 (metagenomic species pangenome msp_1381): 5 reactions.
The model file names no subsystems; reactions are grouped by the subsystem or pathway that their identifiers have in BiGG, VMH, KEGG or MetaCyc, so a group may be only a fragment of its pathway.

reaction | equation | compartment | EC | gene rule | PMID
rxn07849 | H2O + Formylmethanofuran ⇌ Formate + Methanofuran | cytosol | 1.2.99.5 | - | -
Formate:NADP+ oxidoreductase | NADP + Formate → NADPH + CO2 | cytosol | 1.2.1.43 | - | -
ATP:D-fructose-6-phosphate 1-phosphotransferase | ATP + D-fructose-6-phosphate → ADP + D-fructose-1,6-bisphosphate | cytosol | 2.7.1.11 | - | -
D-Fructose-1,6-bisphosphate 1-phosphohydrolase | H2O + D-fructose-1,6-bisphosphate → Phosphate + H+ + D-fructose-6-phosphate | cytosol | 3.1.3.11 | - | -
D-Fructose-1,6-bisphosphate D-glyceraldehyde-3-phosphate-lyase | D-fructose-1,6-bisphosphate ⇌ Glycerone-phosphate + Glyceraldehyde3-phosphate | cytosol | 4.1.2.13 | - | -

Subsystem: Methane metabolism